# Aradu.S7YD6 targets

Organism: Arachis duranensis
Source: PlantRegMap
Method: promoter motif matches that lie in conserved elements or pass the FunTFBS conservation filter

Targets with a functional binding site (FunTFBS) (30):
Aradu.0D9UK, Aradu.31VER, Aradu.3ZV3U, Aradu.4574I, Aradu.6Q7IR, Aradu.76V5M, Aradu.85A6E, Aradu.9CA80, Aradu.9L7NB, Aradu.B0E28, Aradu.BNR06, Aradu.CL7XX, Aradu.CZ128, Aradu.FEQ9B, Aradu.GR5W9, Aradu.HH6D7, Aradu.I2JCI, Aradu.JS1QQ, Aradu.L251S, Aradu.M601R, Aradu.M6HNT, Aradu.P98IW, Aradu.R15F1, Aradu.RW9W8, Aradu.TVJ0J,
Aradu.UQR5P, Aradu.WB0C3, Aradu.X6LRW, Aradu.X7LBF, Aradu.YV75B

Targets with a motif in a conserved element (112):
Aradu.069GY, Aradu.0NA24, Aradu.0Q24I, Aradu.0U9QL, Aradu.10YFJ, Aradu.19Q44, Aradu.29SDF, Aradu.31JVP, Aradu.36HDN, Aradu.39HJQ, Aradu.3N314, Aradu.3SM7F, Aradu.3Y26A, Aradu.3ZC2Z, Aradu.461RJ, Aradu.50KV3, Aradu.51E8U, Aradu.5U2F4, Aradu.67W6F, Aradu.6FP0C, Aradu.6L2YS, Aradu.6M57D, Aradu.6WV5W, Aradu.6Y8G9, Aradu.7GJ2C,
Aradu.7H178, Aradu.7NI0J, Aradu.7V4FP, Aradu.81MY4, Aradu.8247R, Aradu.8R1CN, Aradu.8Z7FL, Aradu.93CE1, Aradu.963L7, Aradu.9CV6N, Aradu.9G22P, Aradu.AH39E, Aradu.BG4DW, Aradu.C5GQ0, Aradu.C8AKW, Aradu.C8MJB, Aradu.CC25L, Aradu.CLL9W, Aradu.D0ZYM, Aradu.E9KZM, Aradu.F6BQP, Aradu.F8T1H, Aradu.FL7HA, Aradu.GBX77, Aradu.GD6AN,
Aradu.GHH13, Aradu.GZ5P7, Aradu.HN6FL, Aradu.I3FT0, Aradu.I3Y2E, Aradu.IFP6S, Aradu.IPN47, Aradu.J1AAV, Aradu.J1J6L, Aradu.J36YA, Aradu.JAD6J, Aradu.JE9HU, Aradu.JW3W0, Aradu.KM3QT, Aradu.LLG7Z, Aradu.LLV7T, Aradu.M1KTG, Aradu.M1TGK, Aradu.MD6LF, Aradu.MK9MK, Aradu.MMX98, Aradu.MN8D0, Aradu.N0TDF, Aradu.N1NH0, Aradu.N8TLT,
Aradu.NDR67, Aradu.NR3XC, Aradu.NZ9G2, Aradu.P00A1, Aradu.Q2VZ9, Aradu.Q3WZS, Aradu.Q9GV5, Aradu.QH692, Aradu.QS9NG, Aradu.QU90K, Aradu.R6IE1, Aradu.R72K7, Aradu.RAP3E, Aradu.RN0VD, Aradu.RW91L, Aradu.RZ9Z0, Aradu.S37LQ, Aradu.S581X, Aradu.SI8SV, Aradu.T9CQ4, Aradu.TA25T, Aradu.TG3N8, Aradu.TSW1P, Aradu.V4UNF, Aradu.V8RP3,
Aradu.VB21H, Aradu.VK3QU, Aradu.VS638, Aradu.VT3D5, Aradu.W9VCT, Aradu.WVC0W, Aradu.X9V9T, Aradu.XX9XI, Aradu.Y8PPD, Aradu.Z12ET, Aradu.Z7Z26, Aradu.ZZ1DA
